MapMan bin: Protein homeostasis > ubiquitin-proteasome system > ubiquitin-fold protein conjugation > ubiquitin conjugation (ubiquitylation) > polyubiquitination > Ubc13-Uev1 conjugating E2 complex
Species: Oryza sativa ssp. indica
Database: MapMan bin assignment (PLAZA 5.0)
Identifier: 19.2.2.1.5.1
Parent bin: Protein homeostasis > ubiquitin-proteasome system > ubiquitin-fold protein conjugation > ubiquitin conjugation (ubiquitylation) > polyubiquitination
Child terms with annotated genes: Protein homeostasis > ubiquitin-proteasome system > ubiquitin-fold protein conjugation > ubiquitin conjugation (ubiquitylation) > polyubiquitination > Ubc13-Uev1 conjugating E2 complex > component Ubc13 (2); Protein homeostasis > ubiquitin-proteasome system > ubiquitin-fold protein conjugation > ubiquitin conjugation (ubiquitylation) > polyubiquitination > Ubc13-Uev1 conjugating E2 complex > component Uev1 (4)

Protein homeostasis > ubiquitin-proteasome system > ubiquitin-fold protein conjugation > ubiquitin conjugation (ubiquitylation) > polyubiquitination > Ubc13-Uev1 conjugating E2 complex > component Ubc13 (2):
OsR498G0102300200.01 OsR498G0510989100.01

Protein homeostasis > ubiquitin-proteasome system > ubiquitin-fold protein conjugation > ubiquitin conjugation (ubiquitylation) > polyubiquitination > Ubc13-Uev1 conjugating E2 complex > component Uev1 (4):
- OsR498G0306917700.01
- OsR498G0409516700.01
- OsR498G0917012600.01
- OsR498G1222069000.01
